Pathway: Integrated stress response (ISR) signaling pathway - Propionibacterium australiense
KEGG pathway paus04156
Organism: Propionibacterium australiense (Prokaryotes > Bacteria > Actinomycetota > Propionibacterium)
Genes are placed on KEGG's reference pathway by orthology. The organism may not use every step.
Class: Cellular Processes > Cell growth and death

## Genes
* dnaK_2 (NCTC13651_02539): molecular chaperone DnaK [K04043]
* groL1 (NCTC13651_00823): chaperonin GroEL [K04077; EC 5.6.1.7]
* groL2 (NCTC13651_02309): chaperonin GroEL [K04077; EC 5.6.1.7]
* htpG (NCTC13651_00047): molecular chaperone HtpG [K04079]
